Organism: Achromobacter agilis. Proteins placed by automatic annotation (unreviewed entries).

Sub-pathway: 2-oxobutanoate from L-threonine
Step 1 of 1: threonine ammonia-lyase (EC 4.3.1.19). Genes: ilvA_1 (AGI3411_00135, A0A446C269), ilvA_2 (AGI3411_03314, A0A446CJ59)
  L-threonine = 2-oxobutanoate + NH4(+) [RHEA:22108]

Sub-pathway: L-isoleucine from 2-oxobutanoate
Step 1 of 4: acetolactate synthase (EC 2.2.1.6). Genes: ilvH (AGI3411_00811, A0A446C508), ilvI_1 (AGI3411_00810, A0A446C5A3), ilvI_3 (AGI3411_02606, A0A446CFA5)
  2 pyruvate + H(+) = (2S)-2-acetolactate + CO2 [RHEA:25249]
Step 2 of 4: ketol-acid reductoisomerase (NADP(+)) (EC 1.1.1.86); ketol-acid reductoisomerase [NAD(P)(+)] (EC 1.1.1.383). Genes: ilvC (AGI3411_00812, A0A446C576)
  (2R)-2,3-dihydroxy-3-methylbutanoate + NADP(+) = (2S)-2-acetolactate + NADPH + H(+) [RHEA:22068]
  (2R,3R)-2,3-dihydroxy-3-methylpentanoate + NADP(+) = (S)-2-ethyl-2-hydroxy-3-oxobutanoate + NADPH + H(+) [RHEA:13493]
Step 3 of 4: dihydroxy-acid dehydratase (EC 4.2.1.9). Genes: ilvD_3 (AGI3411_05899, A0A446CZ35)
  (2R)-2,3-dihydroxy-3-methylbutanoate = 3-methyl-2-oxobutanoate + H2O [RHEA:24809]
  (2R,3R)-2,3-dihydroxy-3-methylpentanoate = (S)-3-methyl-2-oxopentanoate + H2O [RHEA:27694]
Step 3 of 4: dihydroxy-acid dehydratase (EC 4.2.1.9). Genes: ilvD_1 (AGI3411_00472, A0A446C419), ilvD_2 (AGI3411_05546, A0A446CX42)
  (2R,3R)-2,3-dihydroxy-3-methylpentanoate = (S)-3-methyl-2-oxopentanoate + H2O [RHEA:27694]
  (2R)-2,3-dihydroxy-3-methylbutanoate = 3-methyl-2-oxobutanoate + H2O [RHEA:24809]
Step 4 of 4: branched-chain-amino-acid transaminase (EC 2.6.1.42). Genes: ilvE_2 (AGI3411_01277, A0A446C765)
  L-leucine + 2-oxoglutarate = 4-methyl-2-oxopentanoate + L-glutamate [RHEA:18321]
  L-valine + 2-oxoglutarate = 3-methyl-2-oxobutanoate + L-glutamate [RHEA:24813]
  L-isoleucine + 2-oxoglutarate = (S)-3-methyl-2-oxopentanoate + L-glutamate [RHEA:24801]
Step 4 of 4: branched-chain-amino-acid transaminase (EC 2.6.1.42). Genes: ilvE_1 (AGI3411_01049, A0A446C5N3)
  L-valine + 2-oxoglutarate = 3-methyl-2-oxobutanoate + L-glutamate [RHEA:24813]
  L-leucine + 2-oxoglutarate = 4-methyl-2-oxopentanoate + L-glutamate [RHEA:18321]
  L-isoleucine + 2-oxoglutarate = (S)-3-methyl-2-oxopentanoate + L-glutamate [RHEA:24801]

Pathway: L-isoleucine biosynthesis (amino-acid biosynthesis) in Achromobacter agilis.
